A KEGG organism pathway
Organism: Cornus florida (flowering dogwood) (Eukaryotes > Plants > Eudicots > Dogwood family)
The steps and any description are KEGG's general ones. This genome's genes are matched to them by orthology.
Only part of this genome's gene assignments is listed here.

## Reaction sequence 1 (genes listed for only part of it)
1) Uracil <=> 5,6-Dihydrouracil. 5,6-Dihydrouracil + NADP+ <=> Uracil + NADPH + H+ (R00978, EC 1.3.1.2). Catalysed by dihydropyrimidine dehydrogenase (NADP+): 132282351.
2) 5,6-Dihydrouracil <=> 3-Ureidopropionate. Reaction R02269.
3) 3-Ureidopropionate => beta-Alanine. 3-Ureidopropionate + H2O <=> beta-Alanine + CO2 + Ammonia (R00905, EC 3.5.1.6). Catalysed by beta-ureidopropionase: 132294226.
4) New starting compound: Thymine <=> (R)-5,6-Dihydrothymine. (R)-5,6-Dihydrothymine + NADP+ <=> Thymine + NADPH + H+ (R01415, EC 1.3.1.2). Catalysed by dihydropyrimidine dehydrogenase (NADP+): 132282351.
5) (R)-5,6-Dihydrothymine <=> (R)-3-Ureidoisobutyrate. Reaction R03055.
6) (R)-3-Ureidoisobutyrate => (R)-3-Amino-2-methylpropanoate. (R)-3-Ureidoisobutyrate + H2O <=> (R)-3-Amino-2-methylpropanoate + CO2 + Ammonia (R04666, EC 3.5.1.6). Catalysed by beta-ureidopropionase: 132294226.

## Further reactions
L-Glutamine => Carbamoyl phosphate. 2 ATP + L-Glutamine + HCO3- + H2O <=> 2 ADP + Orthophosphate + L-Glutamate + Carbamoyl phosphate (R00575, EC 6.3.5.5). Catalysed by carbamoyl-phosphate synthase large subunit: 132306999; carbamoyl-phosphate synthase small subunit: 132282781.
Carbamoyl phosphate => N-Carbamoyl-L-aspartate. Carbamoyl phosphate + L-Aspartate <=> Orthophosphate + N-Carbamoyl-L-aspartate (R01397, EC 2.1.3.2). Catalysed by aspartate carbamoyltransferase catalytic subunit: 132312189.
N-Carbamoyl-L-aspartate <=> (S)-Dihydroorotate. (S)-Dihydroorotate + H2O <=> N-Carbamoyl-L-aspartate (R01993, EC 3.5.2.3). Catalysed by dihydroorotase: 132307235.
Orotate + 5-Phospho-alpha-D-ribose 1-diphosphate <=> Orotidine 5'-phosphate. Orotidine 5'-phosphate + Diphosphate <=> Orotate + 5-Phospho-alpha-D-ribose 1-diphosphate (R01870, EC 2.4.2.10). Catalysed by uridine monophosphate synthetase: 132295125.
Orotidine 5'-phosphate => UMP. Orotidine 5'-phosphate <=> UMP + CO2 (R00965, EC 4.1.1.23). Catalysed by uridine monophosphate synthetase: 132295125.
UDP => dUDP. dUDP + Thioredoxin disulfide + H2O <=> Thioredoxin + UDP (R02018, EC 1.17.4.1). Catalysed by ribonucleoside-diphosphate reductase subunit M1: 132283552.
Uridine => Uracil. Uridine + H2O <=> Uracil + D-Ribose (R01080, EC 3.2.2.3). Catalysed by uridine nucleosidase: 132268186.
CDP => dCDP. dCDP + Thioredoxin disulfide + H2O <=> Thioredoxin + CDP (R02024, EC 1.17.4.1). Catalysed by ribonucleoside-diphosphate reductase subunit M1: 132283552.
P1,P4-Bis(5'-uridyl) tetraphosphate => UTP. P1,P4-Bis(5'-uridyl) tetraphosphate + H2O <=> UTP + UMP (R00969, EC 3.6.1.17). Catalysed by bis(5'-nucleosidyl)-tetraphosphatase: 132295349.

This pathway is Pyrimidine metabolism - Cornus florida (flowering dogwood).
KEGG pathway cflo00240
Class: Metabolism > Nucleotide metabolism
